AGORA2 Lysinibacillus sphaericus OT4b49: Galactose metabolism
Organism: Lysinibacillus sphaericus OT4b49
3 reactions and 3 genes.
Reactions are grouped by the subsystem they have in other AGORA2 strains.

1. UTP-Glucose-1-Phosphate Uridylyltransferase, EC 2.7.7.9
   D-Glucose 1-phosphate + H+ + UTP <-> Diphosphate + UDPglucose  (cytoplasm)

2. UDPglucose 4-Epimerase, EC 5.1.3.2
   UDPglucose <-> UDP-D-galactose(2-)  (cytoplasm)
   Genes: Lysinibacillus_sphaericus_OT4b49__.RAST.CDS.36 or Lysinibacillus_sphaericus_OT4b49__.RAST.CDS.147

3. Tagatose-bisphosphate aldolase, EC 4.1.2.40
   D-Tagatose 1,6-biphosphate <-> Dihydroxyacetone phosphate + Glyceraldehyde 3-phosphate  (cytoplasm)
   Genes: Lysinibacillus_sphaericus_OT4b49__.RAST.CDS.130